Sphingolipid metabolism - Salipiger abyssi
KEGG pathway paby00600
Organism: Salipiger abyssi (Prokaryotes > Bacteria > Alphaproteobacteria > Salipiger)
Genes are placed on KEGG's reference pathway by orthology. The organism may not use every step.
Class: Metabolism > Lipid metabolism

[Reactions]
* 3-Dehydrosphinganine => Sphinganine. Sphinganine + NADP+ <=> 3-Dehydrosphinganine + NADPH + H+ (R02978, EC 1.1.1.102). Catalysed by 3-dehydrosphinganine reductase: Ga0080574_TMP1971.
* N-Acylsphingosine => Glucosylceramide. UDP-glucose + N-Acylsphingosine <=> UDP + Glucosylceramide (R01497, EC 2.4.1.80). Catalysed by ceramide glucosyltransferase: Ga0080574_TMP1690.
* Sulfatide => Galactosylceramide. Sulfatide + H2O <=> Galactosylceramide + Sulfate (R04856, EC 3.1.6.1). Catalysed by arylsulfatase: Ga0080574_TMP478, Ga0080574_TMP494.

[Compounds on the reference map, across all species]
L-Serine; Palmitoyl-CoA; N-Acylsphingosine; Sphingosine; Ethanolamine phosphate; Sphingomyelin; Sphinganine; Sphinganine 1-phosphate; Glucosylceramide; Lactosylceramide; Psychosine; Galactosylceramide; 3-Dehydrosphinganine; Ceramide 1-phosphate; D-Glucosylsphingosine; Globoside; Lactosylceramide sulfate; Sphingosyl-phosphocholine; GM3; alpha-D-Galactosyl-(1->4)-beta-D-galactosyl-(1->4)-beta-D-glucosyl-(1<->1)-ceramide; N-Acetyl-D-galactosaminyl-(N-acetylneuraminyl)-D-galactosyl-D-glucosylceramide; D-Galactosyl-N-acetyl-D-galactosaminyl-(N-acetylneuraminyl)-D-galactosyl-D-glucosylceramide; Ceramide 2-aminoethylphosphonate; Ceramide phosphoethanolamine; Sphingosine 1-phosphate; Sulfatide; Digalactosylceramide; Digalactosylceramide sulfate; GM4; GA2; GA1; Dihydroceramide; Phytosphingosine; Phytoceramide; Gangliotriaosylceramide-II3 sulfate; Oxidized ceramide

[Related pathways]
* Glycine, serine and threonine metabolism
